EMBL GEMs Alcanivorax dieselolei B5: Anaplerotic Reactions
Organism: Alcanivorax dieselolei B5
8 reactions and 8 genes.
The model file names no subsystems; reactions are grouped by the subsystem or pathway that their identifiers have in BiGG, VMH, KEGG or MetaCyc, so a group may be only a fragment of its pathway.

- Isocitrate → Glyoxylate + Succinate in the cytosol. Isocitrate lyase (EC 4.1.3.1), encoded by WP_014995711.1.
- Acetyl-CoA + Glyoxylate + H2O → CoA + H+ + L-Malate in the cytosol. Malate synthase (EC 2.3.3.9), encoded by WP_014994306.1.
- L-Malate + NAD+ → CO2 + NADH + Pyruvate in the cytosol. Malic enzyme (NAD) (EC 1.1.1.39), encoded by WP_026948244.1.
- L-Malate + NADP+ → CO2 + NADPH + Pyruvate in the cytosol. Malic enzyme (NADP) (EC 1.1.1.40), encoded by WP_014994021.1.
- H2O + Diphosphate → H+ + 2 Phosphate in the cytosol. Inorganic diphosphatase (EC 3.6.1.1), encoded by WP_014993388.1 or WP_014994008.1.
- H2O + Inorganic triphosphate → H+ + Phosphate + Diphosphate in the cytosol. Inorganic triphosphatase (EC 3.6.1.25), encoded by WP_014994008.1.
- CO2 + H2O + Phosphoenolpyruvate → H+ + Oxaloacetate + Phosphate in the cytosol. Phosphoenolpyruvate carboxylase (EC 4.1.1.31), encoded by WP_014995666.1.
- ATP + Oxaloacetate → ADP + CO2 + Phosphoenolpyruvate in the cytosol. Phosphoenolpyruvate carboxykinase (EC 4.1.1.49), encoded by WP_014992909.1.